# Chagas disease - Ictidomys tridecemlineatus (thirteen-lined ground squirrel)
KEGG pathway iti05142
Organism: Ictidomys tridecemlineatus (thirteen-lined ground squirrel) (Eukaryotes > Animals > Mammals > Rodents)
Genes are placed on KEGG's reference pathway by orthology. The organism may not use every step.
Class: Human Diseases > Infectious disease: parasitic

[Interactions and regulation (reference wiring, genes placed by orthology)]
* Tlr4 indirectly activates Ticam1.
* Ticam1 indirectly induces expression of Ifnb1 group (Ifnb1, 101971846 [IFNB], 101975152 [IFNB], 101975434 [IFNB], 101975998 [IFNB]), Ccl5 and 101969207 [CCL2].
* Ifng activates Ifngr1/Ifngr2.
* Ifngr1/Ifngr2 indirectly activates Nos2.
* Tnf activates Tnfrsf1a.
* Tnfrsf1a indirectly activates Nos2.
* The complex of Tlr6 + Tlr2 activates Myd88.
* Myd88 activates Irak1/Irak4.
* Myd88 indirectly activates Nos2.
* Irak1/Irak4 activates Traf6.
* Traf6 indirectly activates Map2k4 and Ikbkg/Chuk/Ikbkb.
* Traf6 indirectly activates Mapk3/Mapk1 and Mapk11 group (Mapk11, Mapk12, Mapk13, Mapk14) by phosphorylation.
* Map2k4 activates Mapk8/Mapk10/Mapk9 by phosphorylation.
* Mapk8/Mapk10/Mapk9 activates Fos/Jun by phosphorylation.
* Fos/Jun induces expression of Ifnb1 group, Ccl5, 101969207 [CCL2], Tnf, Il12a/Il12b, Il6, Cxcl8/120892254 [IL8] and 101967830 [CCL3]/101968303 [CCL3].
* Mapk11 group activates Fos/Jun.
* Mapk11 group indirectly activates Ppp2r1b group (Ppp2r1b, Ppp2r1a, Ppp2r2c, Ppp2r2a, Ppp2r2d, Ppp2r2b, Ppp2cb, Ppp2ca, 101975090 [PPP2R2]).
* Ppp2r1b group inhibits Irak1/Irak4 by dephosphorylation.
* Mapk3/Mapk1 activates Fos/Jun.
* Ikbkg/Chuk/Ikbkb phosphorylates Nfkbia.
* Nfkbia dissociates from Nfkb1/Rela.
* Nfkb1/Rela activates Ppp2r1b group.
* Nfkb1/Rela induces expression of Il1b.
* Twf2 activates Myd88.
* Calr/101960961 [CALR] inhibits C1qa/C1qc.
* Il10 indirectly inhibits Nos2.
* Tgfb1/Tgfb2/Tgfb3 indirectly inhibits Nos2.
* 101968434 [ACE]/101968921 [ACE] inhibits Kng1.
* Kng1 activates Bdkrb2.
* Bdkrb2 activates Gna11 group (Gna11, Gna15, 101971998 [GNAQ], 101971412 [GNA14]).
* Gna11 group indirectly activates Plcb1 group (Plcb1, Plcb2, Plcb3, Plcb4).
* Gnai3 group (Gnai3, Gnai1, Gnai2, Gnao1) indirectly activates Plcb1 group.
* Gnal/101967288 [GNAS]/101971027 [GNAS] indirectly activates Adcy1.
* Pik3r1 group (Pik3r1, Pik3r2, Pik3r3, Pik3cb, Pik3ca, Pik3cd, 101962660 [PIK3CA_B_D], 101965906 [PIK3CA_B_D], 101968896 [PIK3CA_B_D]) activates Akt2/Akt1/Akt3 via Phosphatidylinositol-3,4,5-trisphosphate.
* Faslg activates Fas.
* Fas activates Fadd.
* Fadd activates Casp8.
* Fadd binds Cflar.
* Cflar inhibits Casp8.
* Tnfrsf1a indirectly activates Fadd.
* The complex of Tgfbr1 + Tgfbr2 activates Smad2 by phosphorylation.
* Smad2 induces expression of Serpine1.
* Fas indirectly activates Casp8.
* Casp8 indirectly activates Nfkbia.
* Nfkb1/Rela induces expression of Il2.
* The complex of 110598275 [TRBV]/120891809 [TRBV] + Cd3d group (Cd3d, Cd3e, Cd3g, Cd247) indirectly activates Casp8.

[Genes]
* 101962660: phosphatidylinositol-4,5-bisphosphate 3-kinase catalytic subunit alpha/beta/delta [K00922; EC 2.7.1.153]
* 101965906: phosphatidylinositol-4,5-bisphosphate 3-kinase catalytic subunit alpha/beta/delta [K00922; EC 2.7.1.153]
* 101968896: phosphatidylinositol-4,5-bisphosphate 3-kinase catalytic subunit alpha/beta/delta [K00922; EC 2.7.1.153]
* Pik3cb (101970750): phosphatidylinositol 4,5-bisphosphate 3-kinase catalytic subunit beta isoform [K00922; EC 2.7.1.153]
* Pik3ca (101976353): phosphatidylinositol 4,5-bisphosphate 3-kinase catalytic subunit alpha isoform [K00922; EC 2.7.1.153]
* Pik3cd (101978230): phosphatidylinositol 4,5-bisphosphate 3-kinase catalytic subunit delta isoform isoform X1 [K00922; EC 2.7.1.153]
* 101968434: angiotensin-converting enzyme-like protein Ace3 isoform X1 [K01283; EC 3.4.15.1]
* 101968921: angiotensin-converting enzyme isoform X1 [K01283; EC 3.4.15.1]
* Fadd (101961740): FAS-associated death domain protein [K02373]
* Nfkb1 (101972573): nuclear factor NF-kappa-B p105 subunit isoform X2 [K02580]
* Pik3r1 (101962360): phosphatidylinositol 3-kinase regulatory subunit alpha isoform X1 [K02649]
* Pik3r2 (101964684): phosphatidylinositol 3-kinase regulatory subunit beta [K02649]
* Pik3r3 (101972903): phosphatidylinositol 3-kinase regulatory subunit gamma [K02649]
* Tnf (101964913): tumor necrosis factor [K03156]
* Tnfrsf1a (101965886): tumor necrosis factor receptor superfamily member 1A isoform X3 [K03158]
* Traf6 (101956666): TNF receptor-associated factor 6 [K03175; EC 2.3.2.27]
* Ppp2r1b (101967027): serine/threonine-protein phosphatase 2A 65 kDa regulatory subunit A beta isoform isoform X4 [K03456]
* Ppp2r1a (101969946): serine/threonine-protein phosphatase 2A 65 kDa regulatory subunit A alpha isoform isoform X1 [K03456]
* Kng1 (101972398): kininogen [K03898]
* Bdkrb2 (101958314): B2 bradykinin receptor [K03916]
* Serpine1 (101957911): plasminogen activator inhibitor 1 [K03982]
* C1qa (101960519): complement C1q subcomponent subunit A [K03986]
* C1qc (101960229): complement C1q subcomponent subunit C [K03988]
* C3 (101959731): complement component 3 [K03990]
* Ppp2r2c (101959670): protein phosphatase 2, regulatory subunit B, gamma isoform X1 [K04354]
* Ppp2r2a (101959966): serine/threonine-protein phosphatase 2A 55 kDa regulatory subunit B alpha isoform isoform X2 [K04354]
* Ppp2r2d (101962827): serine/threonine-protein phosphatase 2A 55 kDa regulatory subunit B delta isoform isoform X1 [K04354]
* Ppp2r2b (101973809): serine/threonine-protein phosphatase 2A 55 kDa regulatory subunit B beta isoform isoform X2 [K04354]
* 101975090: serine/threonine-protein phosphatase 2A regulatory subunit B [K04354]
* Mapk3 (101957333): mitogen-activated protein kinase 3 [K04371; EC 2.7.11.24]
* Mapk1 (101970679): mitogen-activated protein kinase 1 [K04371; EC 2.7.11.24]
* Fos (101959407): proto-oncogene c-Fos [K04379]
* Ppp2cb (101958546): LOW QUALITY PROTEIN: serine/threonine-protein phosphatase 2A catalytic subunit beta isoform [K04382; EC 3.1.3.16]
* Ppp2ca (101966934): serine/threonine-protein phosphatase 2A catalytic subunit alpha isoform [K04382; EC 3.1.3.16]
* Tgfbr2 (101957948): TGF-beta receptor type-2 isoform X1 [K04388; EC 2.7.11.30]
* Faslg (101965108): tumor necrosis factor ligand superfamily member 6 [K04389]
* Fas (101960630): tumor necrosis factor receptor superfamily member 6 [K04390]
* Casp8 (101958442): caspase-8 isoform X1 [K04398; EC 3.4.22.61]
* Map2k4 (101975990): dual specificity mitogen-activated protein kinase kinase 4 isoform X1 [K04430; EC 2.7.12.2]
* Mapk8 (101963371): mitogen-activated protein kinase 8 isoform X2 [K04440; EC 2.7.11.24]
* Mapk10 (101976523): mitogen-activated protein kinase 10 isoform X1 [K04440; EC 2.7.11.24]
* Mapk9 (101978549): mitogen-activated protein kinase 9 isoform X2 [K04440; EC 2.7.11.24]
* Mapk11 (101963453): mitogen-activated protein kinase 11 [K04441; EC 2.7.11.24]
* Mapk12 (101963744): mitogen-activated protein kinase 12 isoform X1 [K04441; EC 2.7.11.24]
* Mapk13 (101965101): mitogen-activated protein kinase 13 isoform X2 [K04441; EC 2.7.11.24]
* Mapk14 (101965394): mitogen-activated protein kinase 14 isoform X1 [K04441; EC 2.7.11.24]
* Jun (101954731): transcription factor AP-1 [K04448]
* Akt2 (101955522): RAC-beta serine/threonine-protein kinase [K04456; EC 2.7.11.1]
* Akt1 (101969987): RAC-alpha serine/threonine-protein kinase isoform X1 [K04456; EC 2.7.11.1]
* Akt3 (101972098): RAC-gamma serine/threonine-protein kinase isoform X1 [K04456; EC 2.7.11.1]
* Chuk (101955124): inhibitor of nuclear factor kappa-B kinase subunit alpha [K04467; EC 2.7.11.10]
* Smad2 (101968120): mothers against decapentaplegic homolog 2 isoform X1 [K04500]
* Il1b (101963670): interleukin-1 beta [K04519]
* Gnao1 (101973300): guanine nucleotide-binding protein G(o) subunit alpha [K04534]
* Gnai3 (101957854): guanine nucleotide-binding protein G(i) subunit alpha-3 isoform X1 [K04630]
* Gnai1 (101959882): guanine nucleotide-binding protein G(i) subunit alpha-1 [K04630]
* Gnai2 (101974200): guanine nucleotide-binding protein G(i) subunit alpha-2 isoform X1 [K04630]
* 101967288: guanine nucleotide-binding protein G(s) subunit alpha [K04632]
* 101971027: guanine nucleotide-binding protein G(s) subunit alpha [K04632]
* Gnal (101971840): guanine nucleotide-binding protein G(olf) subunit alpha [K04633]
* 101971998: guanine nucleotide-binding protein G(q) subunit alpha [K04634]
* Gna11 (101964680): guanine nucleotide-binding protein subunit alpha-11 [K04635]
* 101971412: guanine nucleotide-binding protein subunit alpha-14 [K04636]
* Gna15 (101970761): guanine nucleotide-binding protein subunit alpha-15 [K04637]
* Tgfbr1 (101970645): TGF-beta receptor type-1 isoform X2 [K04674; EC 2.7.11.30]
* Ifng (101969024): interferon gamma [K04687]
* Cflar (101957577): CASP8 and FADD-like apoptosis regulator isoform X1 [K04724]
* Myd88 (101973295): myeloid differentiation primary response protein MyD88 [K04729]
* Irak1 (101972544): interleukin-1 receptor-associated kinase 1 isoform X1 [K04730; EC 2.7.11.1]
* Irak4 (101972002): interleukin-1 receptor-associated kinase 4 [K04733; EC 2.7.11.1]
* Nfkbia (101966799): NF-kappa-B inhibitor alpha [K04734]
* Rela (101955316): transcription factor p65 [K04735]
* Ifngr1 (101969122): interferon gamma receptor 1 [K05132]
* Ifngr2 (101959330): interferon gamma receptor 2 [K05133]
* Il6 (101955981): LOW QUALITY PROTEIN: interleukin-6 [K05405]
* Il12a (101968822): interleukin-12 subunit alpha [K05406]
* 101967830: C-C motif chemokine 3 [K05408]
* 101968303: C-C motif chemokine 3 [K05408]
* Ifnb1 (101968765): interferon beta [K05415]
* 101971846: interferon beta [K05415]
* 101975152: interferon beta [K05415]
* 101975434: interferon beta [K05415]
* 101975998: interferon beta [K05415]
* Il12b (101973239): interleukin-12 subunit beta isoform X2 [K05425]
* Il2 (101967608): interleukin-2 [K05429]
* Il10 (101976177): interleukin-10 [K05443]
* Ticam1 (101976650): TIR domain-containing adapter molecule 1 [K05842]
* Plcb1 (101954421): 1-phosphatidylinositol 4,5-bisphosphate phosphodiesterase beta-1 isoform X1 [K05858; EC 3.1.4.11]
* Plcb2 (101958232): 1-phosphatidylinositol 4,5-bisphosphate phosphodiesterase beta-2 isoform X1 [K05858; EC 3.1.4.11]
* Plcb3 (101961077): 1-phosphatidylinositol 4,5-bisphosphate phosphodiesterase beta-3 isoform X1 [K05858; EC 3.1.4.11]
* Plcb4 (101978560): 1-phosphatidylinositol 4,5-bisphosphate phosphodiesterase beta-4 [K05858; EC 3.1.4.11]
* Cd3d (101958960): T-cell surface glycoprotein CD3 delta chain [K06450]
* Cd3e (101958680): T-cell surface glycoprotein CD3 epsilon chain [K06451]
* Cd3g (101959248): T-cell surface glycoprotein CD3 gamma chain [K06452]
* Cd247 (101954308): T-cell surface glycoprotein CD3 zeta chain isoform X2 [K06453]
* Ikbkb (101957398): inhibitor of nuclear factor kappa-B kinase subunit beta isoform X1 [K07209; EC 2.7.11.10]
* Ikbkg (101955264): NF-kappa-B essential modulator isoform X5 [K07210]
* Adcy1 (101964920): adenylate cyclase type 1 [K08041; EC 4.6.1.1]
* 101960961: calreticulin [K08057]
* Calr (101962330): calreticulin [K08057]
* Cxcl8 (101964975): interleukin 8 [K10030]
* 120892254: interleukin 8 [K10030]
* Tlr2 (101969128): toll-like receptor 2 [K10159]
* Tlr4 (101955169): toll-like receptor 4 isoform X1 [K10160]
* Twf2 (101961439): toll-like receptor 9 [K10161]
* Tlr6 (101955843): toll-like receptor 6 [K10169]
* 110598275: T-cell receptor beta chain V region [K10785]
* 120891809: T-cell receptor beta chain V region [K10785]
* Ccl5 (101965805): C-C motif chemokine 5 [K12499]
* Nos2 (101971227): nitric oxide synthase, inducible [K13241; EC 1.14.13.39]
* Tgfb1 (101969993): transforming growth factor beta-1 proprotein [K13375]
* Tgfb2 (101967599): transforming growth factor beta-2 proprotein isoform X2 [K13376]
* Tgfb3 (101961791): transforming growth factor beta-3 proprotein [K13377]
* 101969207: C-C motif chemokine 2 [K14624]
